sucrose degradation II (sucrose synthase)

Organism: Glycine max
Source: SoyCyc table of 20230103 (computationally predicted pathway/genome database)

Reaction steps:
1. sucrose + UDP + H+ => UDP-α-D-glucose + β-D-fructofuranose (EC 2.4.1.13; SUCROSE-SYNTHASE-RXN)
   enzyme: sucrose synthase, encoded by SS
2. UDP-α-D-glucose + diphosphate <=> α-D-glucopyranose 1-phosphate + UTP + H+ (EC 2.7.7.64, 2.7.7.9; GLUC1PURIDYLTRANS-RXN)
   enzyme: UTP—glucose-1-phosphate uridylyltransferase, encoded by Glyma.02G241100, Glyma.11G231700, Glyma.11G210989, Glyma.14G210700, Glyma.06G001900, Glyma.18G025500, Glyma.18G044400, Glyma.04G245100
   enzyme: UTP-monosaccharide-1-phosphate uridylyltransferase, encoded by Glyma.06G118100
3. α-D-glucopyranose 1-phosphate <=> D-glucopyranose 6-phosphate (EC 5.4.2.2; PHOSPHOGLUCMUT-RXN)
   enzyme: phosphoglucomutase, encoded by Glyma.05G237000, Glyma.08G044100, Glyma.10G241000, Glyma.10G210700, Glyma.20G153600, Glyma.20G018000, Glyma.20G179900, Glyma.04G149750
4. α-D-glucose 6-phosphate <=> β-D-fructofuranose 6-phosphate (EC 5.3.1.9; PGLUCISOM-RXN)
   enzyme: glucose-6-phosphate isomerase, encoded by Glyma.04G032600, Glyma.04G092400, Glyma.02G212600, Glyma.14G180501, Glyma.06G093000, Glyma.06G032451, Glyma.06G094300, Glyma.06G032500, Glyma.19G017200
5. β-D-fructofuranose + ATP => H+ + β-D-fructofuranose 6-phosphate + ADP (EC 2.7.1.4; FRUCTOKINASE-RXN)
   enzyme: fructokinase, encoded by Glyma.16G200600, Glyma.17G156200, Glyma.20G153900, Glyma.20G213300, Glyma.02G120300, Glyma.02G245800, Glyma.12G021700, Glyma.12G051800, Glyma.10G034000, Glyma.10G240800, Glyma.10G176900, Glyma.01G062100, Glyma.01G226900, Glyma.01G109700, Glyma.15G029800, Glyma.07G124500, Glyma.11G095600, Glyma.11G127200, Glyma.11G015800, Glyma.09G266300, Glyma.09G148900, Glyma.13G344500, Glyma.13G120200, Glyma.05G110500, Glyma.14G215900, Glyma.03G074800, Glyma.18G224402
   follows step 1

Genes (54): SS, Glyma.02G241100, Glyma.11G231700, Glyma.11G210989, Glyma.14G210700, Glyma.06G001900, Glyma.18G025500, Glyma.18G044400, Glyma.06G118100, Glyma.04G245100, Glyma.05G237000, Glyma.08G044100, Glyma.10G241000, Glyma.10G210700, Glyma.20G153600, Glyma.20G018000, Glyma.20G179900, Glyma.04G149750, Glyma.04G032600, Glyma.04G092400, Glyma.02G212600, Glyma.14G180501, Glyma.06G093000, Glyma.06G032451, Glyma.06G094300, Glyma.06G032500, Glyma.19G017200, Glyma.16G200600, Glyma.17G156200, Glyma.20G153900, Glyma.20G213300, Glyma.02G120300, Glyma.02G245800, Glyma.12G021700, Glyma.12G051800, Glyma.10G034000, Glyma.10G240800, Glyma.10G176900, Glyma.01G062100, Glyma.01G226900, Glyma.01G109700, Glyma.15G029800, Glyma.07G124500, Glyma.11G095600, Glyma.11G127200, Glyma.11G015800, Glyma.09G266300, Glyma.09G148900, Glyma.13G344500, Glyma.13G120200, Glyma.05G110500, Glyma.14G215900, Glyma.03G074800, Glyma.18G224402

Identifier: PWY-3801
Pathway class: Sucrose Degradation
Part of: superpathway of anaerobic sucrose degradation
Linked pathways: β-D-fructofuranose 6-phosphate -> glycolysis II (from fructose 6-phosphate)
Expected taxonomic range: Cyanobacteriota; Viridiplantae
Evidence in the reference record: experimental

Summary (from the reference record of this pathway):
Oxygen deprivation is a primary stress in plants subjected to flooding. Under low oxygen tensions, plants modify several aspects of their metabolism, in particular by shifting from respiratory to fermentative energy production. Increased activity of the ethanol fermentation pathway from pyruvate allows reoxidation of NADH produced in glycolysis, thus enabling the plant to generate ATP independent of oxidative phosphorylation [PMID 11787018]. Anaerobic treatment of maize seedling was shown to drastically alter the profile of total protein synthesis. In an anaerobic environment 20 proteins, which account for more than 70% of the total translation, are selectively synthesized [PMID 7418006]. Most of the anaerobic proteins identified were found to be enzymes of glycolysis or sugar-phosphate metabolism: sucrose synthase, aldolase, pyruvate decarboxylase, enolase, glucose-6-phosphate isomerase, glyceraldehyde-3-phosphate dehydrogenase, alcohol dehydrogenase [PMID 12509333]. Under anaerobic conditions, sucrose is mobilized from several other pathways to enter glycolysis via its conversion to glucose and fructose. Whereas in an aerobic environment the end-product of glycolysis: pyruvate, is metabolized into acetyl-CoA and carbon dioxide, under anaerobic conditions, pyruvate is metabolized to form either lactate or ethanol. Evidence suggests that the reduction of pyruvate to lactate by lactate dehydrogenase is a minor pathway. Indeed, the lowering of pH concomitant to lactate accumulation is likely to switch off lactate production whilst activating pyruvate decarboxylase involved in the conversion of pyruvate to acetaldehyde, in turn metabolized to ethanol by alcohol dehydrogenase.
